EMBL GEMs Siphonobacter aquaeclarae DSM 21668: 4 hydroxyphenylacetate catabolism
Organism: Siphonobacter aquaeclarae DSM 21668
7 reactions and 3 genes.
The model file names no subsystems; reactions are grouped by the subsystem or pathway that their identifiers have in BiGG, VMH, KEGG or MetaCyc, so a group may be only a fragment of its pathway.

- FADH2 + O2 + 4-Hydroxyphenylacetate => FAD + H2O + 3-4-Dihydroxyphenylacetate in the cytosol. 4 hydroxyphenylacetate 3 monooxygenase FADH2 (EC 1.14.14.9), no gene assigned.
- O2 + 3-4-Dihydroxyphenylacetate => H+ + 2-Hydroxy-5-carboxymethylmuconate-Semialdehyde in the cytosol. 3 4 dihydroxyphenylacetate 2 3 dioxygenase (EC 1.13.11.15), encoded by WP_093205225.1.
- H2O + NAD+ + 2-Hydroxy-5-carboxymethylmuconate-Semialdehyde => 2 H+ + NADH + 5-Carboxymethyl-2-hydroxymuconate in the cytosol. 4 carboxy 2 hydroxymuconate 6 semialdehyde dehydrogenase (EC 1.2.1.60), no gene assigned.
- 5-Carboxymethyl-2-hydroxymuconate => 5-Carboxy-2-oxohept-3-enedioate in the cytosol. 5 carboxymethyl 2 hydroxymuconate delta isomerase (EC 5.3.3.10), encoded by WP_093208148.1.
- H+ + 5-Carboxy-2-oxohept-3-enedioate => CO2 + 2-Hydroxyhepta-2-4-dienedioate in the cytosol. 5 carboxy 2 oxohept 3 enedioate decarboxylation, encoded by WP_093204306.1.
- H2O + 2-Hydroxyhepta-2-4-dienedioate => 4-Hydroxy-2-ketopimelate in the cytosol. 2hh24dd hydratase, no gene assigned.
- 4-Hydroxy-2-ketopimelate => Pyruvate + Succinic semialdehyde in the cytosol. 4h2kpi Lyase (EC 4.1.2.52), no gene assigned.

Genes: WP_093208148.1, WP_093205225.1, WP_093204306.1